One subsystem of EMBL GEMs Acidisphaera rubrifaciens HS AP3, a genome-scale metabolic model of Acidisphaera rubrifaciens HS AP3: 3 reactions and 6 genes.
The model file names no subsystems; reactions are grouped by the subsystem or pathway that their identifiers have in BiGG, VMH, KEGG or MetaCyc, so a group may be only a fragment of its pathway.

1. Acyl-CoA dehydrogenase (butanoyl-CoA), EC 1.3.99.2
   Crotonoyl-CoA + H+ + Nicotinamide adenine dinucleotide - reduced => Butanoyl-CoA + Nicotinamide adenine dinucleotide  (cytosol)
   Genes: WP_084623281.1

2. Acyl-CoA dehydrogenase (hexanoyl-CoA), EC 1.3.1.44
   H+ + Trans-Hex-2-enoyl-CoA + Nicotinamide adenine dinucleotide - reduced => Hexanoyl-CoA (n-C6:0CoA) + Nicotinamide adenine dinucleotide  (cytosol)
   Genes: WP_084623281.1

3. Fatty acid  CoA ligase  tetradecanoate
   ATP + Coenzyme A + Tetradecanoate (n-C14:0) => AMP + Diphosphate + Tetradecanoyl-CoA (n-C14:0CoA)  (cytosol)
   Genes: WP_048860216.1 or WP_048861388.1 or WP_048862092.1 or WP_048863127.1 or WP_084623084.1

Subsystem: Fatty Acid Degradation